cinnamate esters biosynthesis

Organism: Glycine max
Source: SoyCyc table of 20230103 (computationally predicted pathway/genome database)

Reaction steps:
1. UDP-α-D-glucose + trans-cinnamate => UDP + trans-cinnamoyl-β-D-glucoside (EC 2.4.1.177; CINNAMATE-GLUCOSYLTRANSFERASE-RXN)
   enzyme: trans-cinnamate glucosyltransferase, encoded by Glyma.16G033700, Glyma.17G019400, Glyma.17G019500, Glyma.17G019600, Glyma.02G104300, Glyma.02G105300, Glyma.02G104700, Glyma.02G104500, Glyma.02G104900, Glyma.02G105100, Glyma.02G104800, Glyma.07G254900, Glyma.07G254800, Glyma.07G215500

Genes (14): Glyma.16G033700, Glyma.17G019400, Glyma.17G019500, Glyma.17G019600, Glyma.02G104300, Glyma.02G105300, Glyma.02G104700, Glyma.02G104500, Glyma.02G104900, Glyma.02G105100, Glyma.02G104800, Glyma.07G254900, Glyma.07G254800, Glyma.07G215500

Identifier: PWY-5968
Pathway class: Cinnamate Biosynthesis
Evidence in the reference record: computational

Summary (from the reference record of this pathway):
Fragaria x ananassa fruits accumulate cinnamoyl glucose esters during fruit ripening. These esters may be the precursors of the extensive secondary metabolites that contribute to aroma and flavor of the fully ripe fruits. These glucosides either serves as storage compounds, activated intermediates or as bioactive defense compounds [PMID 17323078]. In Vanilla planifolia cultures, the induction of UDP-glc;trans cinnamic acid glucosyl-transferase happens after 24 hours after being elicited with kinetin [PMID 16668858]. trans-cinnamoyl-β-D-glucoside is an intermediate in the chlorogenic acid biosynthesis of Ipomoea batatas [PMID 6231280].
